1689270.3 (emmamglass/ProbioticsAndWomensHealth): Glucosinolate biosynthesis
Organism: Intestinimonas timonensis
6 reactions and 1 gene.
The model file names no subsystems; reactions are grouped by the subsystem or pathway that their identifiers have in BiGG, VMH, KEGG or MetaCyc, so a group may be only a fragment of its pathway.
Identifiers like ibu:IB211_01639 are KEGG genes, often of other species, which seem to stand in for this genome's matching genes.

- 2-(2'-Methylthio)ethylmalate <-> 3-(2'-Methylthio)ethylmalate in the cytosol. 2-(2'-methylthio)ethylmalate hydroxymutase (EC 5.4.4.-), encoded by ibu:IB211_01639.
- 2-(7'-Methylthio)heptylmalate <-> 3-(7'-Methylthio)heptylmalate in the cytosol. 2-(3'-methylthio)heptylmalate hydroxymutase (EC 5.4.4.-), encoded by ibu:IB211_01639.
- 2-(4'-Methylthio)butylmalate <-> 3-(4'-Methylthio)butylmalate in the cytosol. 2-(3'-methylthio)butylmalate hydroxymutase (EC 5.4.4.-), encoded by ibu:IB211_01639.
- 2-(5'-Methylthio)pentylmalate <-> 3-(5'-Methylthio)pentylmalate in the cytosol. 2-(3'-methylthio)pentylmalate hydroxymutase (EC 5.4.4.-), encoded by ibu:IB211_01639.
- 2-(6'-Methylthio)hexylmalate <-> 3-(6'-Methylthio)hexylmalate in the cytosol. 2-(3'-methylthio)hexylmalate hydroxymutase (EC 5.4.4.-), encoded by ibu:IB211_01639.
- 2-(3'-Methylthio)propylmalate <-> 3-(3'-Methylthio)propylmalate in the cytosol. 2-(3'-methylthio)propylmalate hydroxymutase (EC 5.4.4.-), encoded by ibu:IB211_01639.